A KEGG organism pathway
Organism: Lentzea guizhouensis (Prokaryotes > Bacteria > Actinomycetota > Lentzea)
Projected from a reference pathway through KEGG orthologs, so not all of it need apply to this organism.

## Reactions
- Homogentisate => 4-Maleylacetoacetate. Homogentisate + Oxygen <=> 4-Maleylacetoacetate (R02519, EC 1.13.11.5). Catalysed by homogentisate 1,2-dioxygenase: BBK82_13965.
- 4-Fumarylacetoacetate => Fumarate + Acetoacetate. Acetoacetate + Fumarate <=> 4-Fumarylacetoacetate + H2O (R01364, EC 3.7.1.2). Catalysed by fumarylacetoacetase: BBK82_13975.
- Acrylonitrile => Acrylamide. Acrylamide <=> Acrylonitrile + H2O (R05379, EC 4.2.1.84). Catalysed by nitrile hydratase subunit alpha: BBK82_00005.
- Acrylamide => Acrylic acid. Acrylic acid + Ammonia <=> Acrylamide + H2O (R05551, EC 3.5.1.4). Catalysed by amidase: BBK82_35395, BBK82_37720, BBK82_42630, BBK82_24365, BBK82_38230.
- Phenylacetonitrile => 2-Phenylacetamide. Phenylacetonitrile + H2O <=> 2-Phenylacetamide (R07854, EC 4.2.1.84). Catalysed by nitrile hydratase subunit alpha: BBK82_00005.
- 2-Phenylacetamide => Phenylacetic acid. 2-Phenylacetamide + H2O <=> Phenylacetic acid + Ammonia (R02540, EC 3.5.1.4). Catalysed by amidase: BBK82_35395, BBK82_37720, BBK82_42630, BBK82_24365, BBK82_38230.
- Phenylacetonitrile => Phenylacetic acid. Phenylacetonitrile + 2 H2O <=> Phenylacetic acid + Ammonia (R07855, EC 3.5.5.1). Catalysed by nitrilase: BBK82_04395.

Name of this pathway: Styrene degradation - Lentzea guizhouensis
KEGG pathway led00643
Class: Metabolism > Xenobiotics biodegradation and metabolism
